MapMan bin: Lipid metabolism > lipid degradation > phospholipase activities > phospholipase D activities > phospholipase D (PLD-alpha)
Species: Trochodendron aralioides
Database: MapMan bin assignment (PLAZA 5.0)
Identifier: 5.7.2.4.1
Parent bin: Lipid metabolism > lipid degradation > phospholipase activities > phospholipase D activities

Genes assigned to this bin (2):
- TAR625G1364
- TAR383G0883
